Serine biosynthesis in Terribacillus goriensis MP602

Genome GCF_000725365.1 (Bacilli); 2 of 4 orthologous groups present.

- SerA, Phosphoglycerate dehydrogenase (COG0111; EC 1.1.1.95): GZ22_RS03760 (WP_038558830.1, 318 aa), GZ22_RS11440 (WP_038562631.1, 527 aa)
  (2R)-3-phosphoglycerate + NAD(+) = 3-phosphooxypyruvate + NADH + H(+)
- GlyA, Glycine/serine hydroxymethyltransferase (COG0112; EC 2.1.2.1): GZ22_RS14700 (WP_038564061.1, 411 aa)
  (6R)-5,10-methylene-5,6,7,8-tetrahydrofolate + glycine + H2O = (6S)-5,6,7,8-tetrahydrofolate + L-serine
Not found in this genome: SerC (COG1932), SerB (COG0560)
